# Cell cycle organisation > mitosis and meiosis > sister chromatid separation > meiosis II spindle orientation > regulatory protein (JASON)

Organism: Oryza alta
Source: MapMan bin assignment (PLAZA 5.0)

Genes assigned to this bin (4):
GWHGAZTO088814, GWHGAZTO068460, GWHGAZTO016721, GWHGAZTO040040

Identifier: 13.3.4.6.1
Parent bin: Cell cycle organisation > mitosis and meiosis > sister chromatid separation > meiosis II spindle orientation
